Respiratory complex IV (terminal cytochrome c oxidase) in Capsella grandiflora

Organism: Capsella grandiflora. PlantSEED functional roles with their genes and reactions; genes were assigned by protein similarity to curated Arabidopsis enzymes.

Cytochrome c oxidase polypeptide I (EC 1.9.3.1)
  genes: Cagra.24168s0001.1
  O2 [inside] + 4 H+ [inside] + 4 Cytochrome c2+ [inside] <=> 2 H2O [inside] + 4 H+ [outside] + 4 Cytochrome c3+ [inside]
Cytochrome c oxidase polypeptide II (EC 1.9.3.1)
  genes: Cagra.5120s0017.1, Cagra.5120s0007.1
  O2 [inside] + 4 H+ [inside] + 4 Cytochrome c2+ [inside] <=> 2 H2O [inside] + 4 H+ [outside] + 4 Cytochrome c3+ [inside]
Cytochrome c oxidase polypeptide III (EC 1.9.3.1)
  genes: Cagra.26578s0004.1
  O2 [inside] + 4 H+ [inside] + 4 Cytochrome c2+ [inside] <=> 2 H2O [inside] + 4 H+ [outside] + 4 Cytochrome c3+ [inside]
Cytochrome c oxidase subunit 5b
  genes: Cagra.0946s0003.1, Cagra.1336s0013.1
  O2 [inside] + 4 H+ [inside] + 4 Cytochrome c2+ [inside] <=> 2 H2O [inside] + 4 H+ [outside] + 4 Cytochrome c3+ [inside]
Cytochrome c oxidase subunit 6a
  genes: Cagra.6066s0004.1
  O2 [inside] + 4 H+ [inside] + 4 Cytochrome c2+ [inside] <=> 2 H2O [inside] + 4 H+ [outside] + 4 Cytochrome c3+ [inside]
Cytochrome c oxidase subunit 6b
  genes: Cagra.1225s0092.1, Cagra.0114s0057.1
  O2 [inside] + 4 H+ [inside] + 4 Cytochrome c2+ [inside] <=> 2 H2O [inside] + 4 H+ [outside] + 4 Cytochrome c3+ [inside]

Class: Energy